# Glyma.01G038600 targets

Organism: Glycine max
Source: PlantRegMap
Method: promoter scan with the factor's binding motif, no further support

Genes with the motif in their promoter (465):
Glyma.01G002200, Glyma.01G039600, Glyma.01G043800, Glyma.01G048400, Glyma.01G051000, Glyma.01G060700, Glyma.01G061200, Glyma.01G067000, Glyma.01G067600, Glyma.01G085400, Glyma.01G098200, Glyma.01G127000, Glyma.01G153400, Glyma.01G166600, Glyma.01G172500, Glyma.01G184800, Glyma.01G185800, Glyma.01G228300, Glyma.01G230200, Glyma.02G006700, Glyma.02G019000, Glyma.02G022600, Glyma.02G046800, Glyma.02G071800, Glyma.02G075000,
Glyma.02G108000, Glyma.02G110800, Glyma.02G118500, Glyma.02G123700, Glyma.02G167500, Glyma.02G168100, Glyma.02G212300, Glyma.02G224700, Glyma.02G228300, Glyma.02G228700, Glyma.02G230000, Glyma.02G239000, Glyma.02G247100, Glyma.02G260800, Glyma.02G264100, Glyma.02G294500, Glyma.02G295500, Glyma.03G029900, Glyma.03G043000, Glyma.03G044000, Glyma.03G067600, Glyma.03G084900, Glyma.03G119900, Glyma.03G157900, Glyma.03G172000,
Glyma.03G206300, Glyma.03G211000, Glyma.03G233800, Glyma.03G256600, Glyma.04G002000, Glyma.04G021100, Glyma.04G029900, Glyma.04G035900, Glyma.04G038000, Glyma.04G056600, Glyma.04G057200, Glyma.04G064800, Glyma.04G082900, Glyma.04G085100, Glyma.04G098600, Glyma.04G109400, Glyma.04G109800, Glyma.04G112000, Glyma.04G119600, Glyma.04G124000, Glyma.04G139400, Glyma.04G159000, Glyma.04G160300, Glyma.04G165500, Glyma.04G176900,
Glyma.04G178700, Glyma.04G197600, Glyma.04G199200, Glyma.04G202100, Glyma.04G207900, Glyma.04G211000, Glyma.04G212100, Glyma.04G217900, Glyma.04G230900, Glyma.04G235700, Glyma.04G252700, Glyma.05G001400, Glyma.05G008900, Glyma.05G009000, Glyma.05G010900, Glyma.05G014800, Glyma.05G031600, Glyma.05G047100, Glyma.05G050900, Glyma.05G054000, Glyma.05G054500, Glyma.05G061300, Glyma.05G061700, Glyma.05G129500, Glyma.05G140200,
Glyma.05G142000, Glyma.05G144000, Glyma.05G176900, Glyma.05G182300, Glyma.05G209900, Glyma.05G212400, Glyma.05G233400, Glyma.05G236200, Glyma.05G239000, Glyma.05G243400, Glyma.06G001100, Glyma.06G001600, Glyma.06G019700, Glyma.06G019900, Glyma.06G026300, Glyma.06G034500, Glyma.06G040300, Glyma.06G056600, Glyma.06G066300, Glyma.06G095700, Glyma.06G122200, Glyma.06G156100, Glyma.06G164100, Glyma.06G164200, Glyma.06G167900,
Glyma.06G175500, Glyma.06G209800, Glyma.06G210500, Glyma.06G213200, Glyma.06G309900, Glyma.06G325400, Glyma.07G010500, Glyma.07G032900, Glyma.07G033300, Glyma.07G034700, Glyma.07G067800, Glyma.07G092600, Glyma.07G120500, Glyma.07G120800, Glyma.07G122600, Glyma.07G124100, Glyma.07G129900, Glyma.07G132700, Glyma.07G157700, Glyma.07G180800, Glyma.07G182200, Glyma.07G192200, Glyma.07G208700, Glyma.07G214400, Glyma.07G224400,
Glyma.07G249600, Glyma.07G253000, Glyma.07G274000, Glyma.08G010400, Glyma.08G010500, Glyma.08G014100, Glyma.08G016600, Glyma.08G023000, Glyma.08G024500, Glyma.08G024900, Glyma.08G034000, Glyma.08G039900, Glyma.08G063800, Glyma.08G079700, Glyma.08G100300, Glyma.08G116900, Glyma.08G134600, Glyma.08G139900, Glyma.08G172700, Glyma.08G175900, Glyma.08G193400, Glyma.08G209300, Glyma.08G232900, Glyma.08G244000, Glyma.08G246400,
Glyma.08G252300, Glyma.08G280600, Glyma.08G293000, Glyma.08G297600, Glyma.08G305700, Glyma.08G309800, Glyma.08G320700, Glyma.08G322600, Glyma.08G336200, Glyma.08G341800, Glyma.08G342100, Glyma.08G352300, Glyma.08G363100, Glyma.08G365300, Glyma.09G001000, Glyma.09G036900, Glyma.09G053800, Glyma.09G060900, Glyma.09G078800, Glyma.09G081800, Glyma.09G090700, Glyma.09G113100, Glyma.09G118700, Glyma.09G120400, Glyma.09G138800,
Glyma.09G146100, Glyma.09G148800, Glyma.09G163200, Glyma.09G170800, Glyma.09G171200, Glyma.09G233900, Glyma.09G249400, Glyma.09G250900, Glyma.09G255500, Glyma.09G270700, Glyma.09G273100, Glyma.09G274000, Glyma.09G276300, Glyma.09G279700, Glyma.09G285000, Glyma.10G001100, Glyma.10G047600, Glyma.10G056700, Glyma.10G067000, Glyma.10G068400, Glyma.10G083300, Glyma.10G084600, Glyma.10G084900, Glyma.10G099000, Glyma.10G111500,
Glyma.10G119500, Glyma.10G129000, Glyma.10G140900, Glyma.10G157600, Glyma.10G164400, Glyma.10G166400, Glyma.10G176800, Glyma.10G213200, Glyma.10G217500, Glyma.10G233200, Glyma.10G234500, Glyma.10G247800, Glyma.10G276600, Glyma.11G010800, Glyma.11G020200, Glyma.11G037100, Glyma.11G043900, Glyma.11G046100, Glyma.11G046200, Glyma.11G046700, Glyma.11G074000, Glyma.11G081700, Glyma.11G119000, Glyma.11G122800, Glyma.11G143600,
Glyma.11G151100, Glyma.11G166400, Glyma.11G170000, Glyma.11G200700, Glyma.11G204800, Glyma.11G221100, Glyma.11G231900, Glyma.11G251900, Glyma.12G010200, Glyma.12G046700, Glyma.12G089600, Glyma.12G106600, Glyma.12G129500, Glyma.12G133000, Glyma.12G148700, Glyma.12G157300, Glyma.12G161900, Glyma.12G170700, Glyma.12G199000, Glyma.12G200600, Glyma.12G203700, Glyma.12G233200, Glyma.13G041700, Glyma.13G056600, Glyma.13G061000,
Glyma.13G066400, Glyma.13G074200, Glyma.13G086600, Glyma.13G094000, Glyma.13G111500, Glyma.13G115200, Glyma.13G143300, Glyma.13G151900, Glyma.13G152500, Glyma.13G179600, Glyma.13G200400, Glyma.13G209600, Glyma.13G238800, Glyma.13G246300, Glyma.13G269100, Glyma.13G287600, Glyma.13G288800, Glyma.13G289700, Glyma.13G291300, Glyma.13G311400, Glyma.13G312700, Glyma.13G325800, Glyma.13G362500, Glyma.13G370000, Glyma.14G077300,
Glyma.14G077600, Glyma.14G086100, Glyma.14G087600, Glyma.14G090600, Glyma.14G098200, Glyma.14G105000, Glyma.14G120300, Glyma.14G128500, Glyma.14G161100, Glyma.14G162800, Glyma.14G167600, Glyma.14G173300, Glyma.14G184100, Glyma.14G185900, Glyma.14G189800, Glyma.14G194400, Glyma.14G195300, Glyma.14G203300, Glyma.14G204300, Glyma.14G213900, Glyma.14G219400, Glyma.15G002300, Glyma.15G027100, Glyma.15G088500, Glyma.15G088900,
Glyma.15G095700, Glyma.15G103000, Glyma.15G103500, Glyma.15G122800, Glyma.15G139600, Glyma.15G156500, Glyma.15G182200, Glyma.15G209800, Glyma.15G221900, Glyma.15G223100, Glyma.15G232300, Glyma.15G245500, Glyma.15G247400, Glyma.15G250500, Glyma.15G252200, Glyma.15G254700, Glyma.16G042700, Glyma.16G046600, Glyma.16G046700, Glyma.16G048600, Glyma.16G064400, Glyma.16G064800, Glyma.16G073100, Glyma.16G073800, Glyma.16G073900,
Glyma.16G086000, Glyma.16G086400, Glyma.16G089800, Glyma.16G097000, Glyma.16G126400, Glyma.16G156800, Glyma.16G173200, Glyma.16G181500, Glyma.16G189600, Glyma.16G194800, Glyma.16G195000, Glyma.16G197600, Glyma.16G197700, Glyma.16G209200, Glyma.16G221600, Glyma.17G003900, Glyma.17G006100, Glyma.17G006900, Glyma.17G007800, Glyma.17G016200, Glyma.17G025300, Glyma.17G037700, Glyma.17G046800, Glyma.17G047300, Glyma.17G060000,
Glyma.17G072800, Glyma.17G089800, Glyma.17G092700, Glyma.17G103200, Glyma.17G115900, Glyma.17G117100, Glyma.17G123300, Glyma.17G128900, Glyma.17G146900, Glyma.17G147200, Glyma.17G147700, Glyma.17G151100, Glyma.17G175800, Glyma.17G220900, Glyma.17G228200, Glyma.17G228300, Glyma.17G236900, Glyma.18G010500, Glyma.18G021400, Glyma.18G024600, Glyma.18G031500, Glyma.18G060900, Glyma.18G067300, Glyma.18G075100, Glyma.18G080600,
Glyma.18G083300, Glyma.18G087200, Glyma.18G091600, Glyma.18G128100, Glyma.18G137100, Glyma.18G140000, Glyma.18G141700, Glyma.18G168700, Glyma.18G212500, Glyma.18G213200, Glyma.18G216000, Glyma.18G226600, Glyma.18G232400, Glyma.18G237400, Glyma.18G241600, Glyma.18G243000, Glyma.18G250900, Glyma.18G261500, Glyma.18G267200, Glyma.18G293200, Glyma.19G014000, Glyma.19G029500, Glyma.19G031700, Glyma.19G038600, Glyma.19G083400,
Glyma.19G102400, Glyma.19G109400, Glyma.19G128600, Glyma.19G137000, Glyma.19G139700, Glyma.19G174500, Glyma.19G187200, Glyma.19G207400, Glyma.19G223600, Glyma.19G225100, Glyma.19G228100, Glyma.19G239800, Glyma.19G251100, Glyma.19G256300, Glyma.19G264100, Glyma.20G041900, Glyma.20G044700, Glyma.20G059500, Glyma.20G059700, Glyma.20G070200, Glyma.20G076900, Glyma.20G077800, Glyma.20G086500, Glyma.20G089600, Glyma.20G090200,
Glyma.20G104000, Glyma.20G108100, Glyma.20G158300, Glyma.20G161200, Glyma.20G171300, Glyma.20G171400, Glyma.20G197100, Glyma.20G243300, Glyma.U013300, Glyma.U021200, Glyma.U022500, Glyma.U023600, Glyma.U027900, Glyma.U028100, Glyma.U036900
